# Riboflavin metabolism - Austwickia sp. Fred_18-Q3-R57-64_BATAC.85v2
KEGG pathway aus00740
Organism: Austwickia sp. Fred_18-Q3-R57-64_BATAC.85v2 (Prokaryotes > Bacteria > Actinomycetota > Austwickia)
Genes are placed on KEGG's reference pathway by orthology. The organism may not use every step.
Class: Metabolism > Metabolism of cofactors and vitamins

[Riboflavin biosynthesis, plants and bacteria, GTP => riboflavin/FMN/FAD (module M00125, partly present)]
Step 1: GTP => 2,5-Diamino-6-(5-phospho-D-ribosylamino)pyrimidin-4(3H)-one. GTP + 4 H2O <=> Formate + 2,5-Diamino-6-(5-phospho-D-ribosylamino)pyrimidin-4(3H)-one + 2 Orthophosphate (R00425, EC 3.5.4.25). Catalysed by 3,4-dihydroxy 2-butanone 4-phosphate synthase / GTP cyclohydrolase II: ribB (IPK37_19275).
Step 2: 2,5-Diamino-6-(5-phospho-D-ribosylamino)pyrimidin-4(3H)-one => 5-Amino-6-(5'-phosphoribosylamino)uracil. 2,5-Diamino-6-(5-phospho-D-ribosylamino)pyrimidin-4(3H)-one + H2O <=> 5-Amino-6-(5'-phosphoribosylamino)uracil + Ammonia (R03459, EC 3.5.4.26). Catalysed by diaminohydroxyphosphoribosylaminopyrimidine deaminase / 5-amino-6-(5-phosphoribosylamino)uracil reductase: ribD (IPK37_19285).
Step 3: 5-Amino-6-(5'-phosphoribosylamino)uracil => 5-Amino-6-(5'-phospho-D-ribitylamino)uracil. 5-Amino-6-(5'-phospho-D-ribitylamino)uracil + NADP+ <=> 5-Amino-6-(5'-phosphoribosylamino)uracil + NADPH + H+ (R03458, EC 1.1.1.193). Catalysed by diaminohydroxyphosphoribosylaminopyrimidine deaminase / 5-amino-6-(5-phosphoribosylamino)uracil reductase: ribD.
Step 4: 5-Amino-6-(5'-phospho-D-ribitylamino)uracil => 5-Amino-6-(1-D-ribitylamino)uracil. Reaction R07280. No gene is listed for this step.
Step 5: New starting compound: D-Ribulose 5-phosphate => L-3,4-Dihydroxybutan-2-one 4-phosphate. D-Ribulose 5-phosphate <=> L-3,4-Dihydroxybutan-2-one 4-phosphate + Formate (R07281, EC 4.1.99.12). Catalysed by 3,4-dihydroxy 2-butanone 4-phosphate synthase / GTP cyclohydrolase II: ribB.
Step 6: 5-Amino-6-(1-D-ribitylamino)uracil + L-3,4-Dihydroxybutan-2-one 4-phosphate => 6,7-Dimethyl-8-(D-ribityl)lumazine. 5-Amino-6-(1-D-ribitylamino)uracil + L-3,4-Dihydroxybutan-2-one 4-phosphate <=> 6,7-Dimethyl-8-(D-ribityl)lumazine + 2 H2O + Orthophosphate (R04457, EC 2.5.1.78). Catalysed by 6,7-dimethyl-8-ribityllumazine synthase: IPK37_19260, IPK37_19270.
Step 7: 6,7-Dimethyl-8-(D-ribityl)lumazine => Riboflavin. 2 6,7-Dimethyl-8-(D-ribityl)lumazine <=> Riboflavin + 5-Amino-6-(1-D-ribitylamino)uracil (R00066, EC 2.5.1.9). Catalysed by riboflavin synthase: IPK37_19280.
Step 8: Riboflavin => FMN. ATP + Riboflavin <=> ADP + FMN (R00549, EC 2.7.1.26). Catalysed by riboflavin kinase / FMN adenylyltransferase: IPK37_00455.
Step 9: FMN => FAD. ATP + FMN <=> Diphosphate + FAD (R00161, EC 2.7.7.2). Catalysed by riboflavin kinase / FMN adenylyltransferase: IPK37_00455.

[Further reactions]
Prenol => Dimethylallyl phosphate. Prenol + ATP <=> Dimethylallyl phosphate + ADP (R12897, EC 2.7.1.-). Catalysed by hydroxyethylthiazole kinase: thiM (IPK37_10450).
